L-cysteine biosynthesis in Agaricicola taiwanensis

Class: Amino-acid biosynthesis. Proteins placed by automatic annotation (unreviewed entries).

Sub-pathway: L-cysteine from L-serine
Step 1 of 2: serine O-acetyltransferase (EC 2.3.1.30). Genes: GCM10007276_26540 (A0A8J2YK52)
  L-serine + acetyl-CoA = O-acetyl-L-serine + CoA [RHEA:24560]
